Organism: Brachypteracias leptosomus. Proteins placed by automatic annotation (unreviewed entries).

Sub-pathway: 7,8-dihydroneopterin triphosphate from GTP
Step 1 of 1: GTP cyclohydrolase I (EC 3.5.4.16). Genes: Gch1 (BRALEP_R00757, A0A7L2V0R1)
  GTP + H2O = 7,8-dihydroneopterin 3'-triphosphate + formate + H(+) [RHEA:17473]

Pathway: 7,8-dihydroneopterin triphosphate biosynthesis (cofactor biosynthesis) in Brachypteracias leptosomus.
